Organism: Jacana jacana. Proteins placed by automatic annotation (unreviewed entries).

Other members. Genes: Pias3 (JACJAC_R12975, A0A7L2Y8J4), Pias1 (JACJAC_R00689, A0A7L2YFC1), Uba2_0 (JACJAC_R11094, A0A7L2YHU5), Pias2_0 (JACJAC_R04143, A0A7L2YM41), Pias4 (JACJAC_R01979, A0A7L2YWS5), Pias2_1 (JACJAC_R02427, A0A7L2Z665)

Pathway: protein sumoylation (protein modification) in Jacana jacana.
